Seita.5G209300 targets
Setaria italica, PlantRegMap

Method: promoter scan with the factor's binding motif, no further support

Genes with the motif in their promoter (179):
Seita.1G009000, Seita.1G013400, Seita.1G017100, Seita.1G026500, Seita.1G035900, Seita.1G038100, Seita.1G039200, Seita.1G042200, Seita.1G062800, Seita.1G067000, Seita.1G129100, Seita.1G132400, Seita.1G157800, Seita.1G183600, Seita.1G206600, Seita.1G207300, Seita.1G237000, Seita.1G244900, Seita.1G301400, Seita.1G310200, Seita.2G005600, Seita.2G025700, Seita.2G048000, Seita.2G053200, Seita.2G103000,
Seita.2G124500, Seita.2G126200, Seita.2G136100, Seita.2G145300, Seita.2G150400, Seita.2G153100, Seita.2G181400, Seita.2G182700, Seita.2G239400, Seita.2G303900, Seita.2G317600, Seita.2G355200, Seita.2G362800, Seita.2G373200, Seita.2G377400, Seita.2G397100, Seita.2G432100, Seita.3G045800, Seita.3G088300, Seita.3G126300, Seita.3G185200, Seita.3G207100, Seita.3G207500, Seita.3G212600, Seita.3G219800,
Seita.3G224300, Seita.3G240200, Seita.3G258400, Seita.3G265900, Seita.3G286800, Seita.3G287000, Seita.3G288100, Seita.3G305100, Seita.3G407000, Seita.3G407100, Seita.4G002400, Seita.4G004500, Seita.4G025600, Seita.4G100000, Seita.4G124900, Seita.4G152300, Seita.4G177400, Seita.4G233300, Seita.4G238600, Seita.4G247700, Seita.4G266600, Seita.4G285800, Seita.4G288500, Seita.4G289700, Seita.5G019700,
Seita.5G033100, Seita.5G044300, Seita.5G070100, Seita.5G078100, Seita.5G081900, Seita.5G082000, Seita.5G094500, Seita.5G095100, Seita.5G119800, Seita.5G129000, Seita.5G143900, Seita.5G159600, Seita.5G206600, Seita.5G210300, Seita.5G215700, Seita.5G256100, Seita.5G263700, Seita.5G288600, Seita.5G311300, Seita.5G313100, Seita.5G348000, Seita.5G348500, Seita.5G376500, Seita.5G389400, Seita.5G410200,
Seita.5G415900, Seita.5G447400, Seita.5G451700, Seita.6G000600, Seita.6G007000, Seita.6G014400, Seita.6G021000, Seita.6G022400, Seita.6G045000, Seita.6G062000, Seita.6G062100, Seita.6G072100, Seita.6G132300, Seita.6G146600, Seita.6G176300, Seita.6G202900, Seita.6G233300, Seita.7G029700, Seita.7G034600, Seita.7G054400, Seita.7G088500, Seita.7G102600, Seita.7G152900, Seita.7G169900, Seita.7G174600,
Seita.7G192500, Seita.7G225000, Seita.7G232900, Seita.7G249400, Seita.7G268000, Seita.7G269600, Seita.7G303800, Seita.7G311600, Seita.7G311700, Seita.8G015100, Seita.8G016400, Seita.8G059300, Seita.8G061200, Seita.8G065300, Seita.8G094300, Seita.8G139100, Seita.8G141600, Seita.8G167100, Seita.8G178500, Seita.8G179600, Seita.8G190700, Seita.8G202700, Seita.8G216400, Seita.8G216500, Seita.8G239900,
Seita.8G240100, Seita.8G240200, Seita.8G242300, Seita.9G041200, Seita.9G041800, Seita.9G064900, Seita.9G072800, Seita.9G107200, Seita.9G117700, Seita.9G126500, Seita.9G179300, Seita.9G199800, Seita.9G215600, Seita.9G239500, Seita.9G263900, Seita.9G285400, Seita.9G292300, Seita.9G351400, Seita.9G382500, Seita.9G391200, Seita.9G404500, Seita.9G425900, Seita.9G477700, Seita.9G496600, Seita.9G524100,
Seita.9G533200, Seita.9G535900, Seita.9G553900, Seita.9G578600
